L-alanine degradation via transaminase pathway in Angiostrongylus cantonensis

Class: Amino-acid degradation. Proteins placed by automatic annotation (unreviewed entries).

Sub-pathway: pyruvate from L-alanine
Step 1 of 1: alanine transaminase (EC 2.6.1.2). Genes: A0A158P8F2
  L-alanine + 2-oxoglutarate = pyruvate + L-glutamate [RHEA:19453]
